Isopentenyl diphosphate biosynthesis via DXP pathway in Paraburkholderia sprentiae WSM5005

Class: Isoprenoid biosynthesis. Proteins placed by automatic annotation (unreviewed entries).

Sub-pathway: isopentenyl diphosphate from 1-deoxy-D-xylulose 5-phosphate
Step 1 of 6: 1-deoxy-D-xylulose-5-phosphate reductoisomerase (EC 1.1.1.267). Genes: dxr (BJG93_03610, A0A1I9YE46)
  2-C-methyl-D-erythritol 4-phosphate + NADP(+) = 1-deoxy-D-xylulose 5-phosphate + NADPH + H(+) [RHEA:13717]
Step 2 of 6: 2-C-methyl-D-erythritol 4-phosphate cytidylyltransferase (EC 2.7.7.60). Genes: ispD (BJG93_05635, A0A1I9YF25)
  2-C-methyl-D-erythritol 4-phosphate + CTP + H(+) = 4-CDP-2-C-methyl-D-erythritol + diphosphate [RHEA:13429]
Step 3 of 6: 4-(cytidine 5'-diphospho)-2-C-methyl-D-erythritol kinase (EC 2.7.1.148). Genes: ispE (BJG93_11055, A0A1I9YHU2)
  4-CDP-2-C-methyl-D-erythritol + ATP = 4-CDP-2-C-methyl-D-erythritol 2-phosphate + ADP + H(+) [RHEA:18437]
Step 4 of 6: 2-C-methyl-D-erythritol 2,4-cyclodiphosphate synthase (EC 4.6.1.12). Genes: ispF (BJG93_05630, A0A1I9YF24)
  4-CDP-2-C-methyl-D-erythritol 2-phosphate = 2-C-methyl-D-erythritol 2,4-cyclic diphosphate + CMP [RHEA:23864]
Step 5 of 6: (E)-4-hydroxy-3-methylbut-2-enyl-diphosphate synthase (flavodoxin) (EC 1.17.7.3). Genes: ispG (BJG93_03130, A0A1I9YDW6)
  (2E)-4-hydroxy-3-methylbut-2-enyl diphosphate + oxidized [flavodoxin] + H2O + 2 H(+) = 2-C-methyl-D-erythritol 2,4-cyclic diphosphate + reduced [flavodoxin] [RHEA:43604]
Step 6 of 6: 4-hydroxy-3-methylbut-2-enyl diphosphate reductase (EC 1.17.7.4). Genes: ispH (BJG93_00200, A0A1I9YCG1)
  isopentenyl diphosphate + 2 oxidized [2Fe-2S]-[ferredoxin] + H2O = (2E)-4-hydroxy-3-methylbut-2-enyl diphosphate + 2 reduced [2Fe-2S]-[ferredoxin] + 2 H(+) [RHEA:24488]
  dimethylallyl diphosphate + 2 oxidized [2Fe-2S]-[ferredoxin] + H2O = (2E)-4-hydroxy-3-methylbut-2-enyl diphosphate + 2 reduced [2Fe-2S]-[ferredoxin] + 2 H(+) [RHEA:24825]
Step 6 of 6: 4-hydroxy-3-methylbut-2-enyl diphosphate reductase (EC 1.17.7.4). Genes: ispH (BJG93_21595, A0A1I9YNX5)
  dimethylallyl diphosphate + 2 oxidized [2Fe-2S]-[ferredoxin] + H2O = (2E)-4-hydroxy-3-methylbut-2-enyl diphosphate + 2 reduced [2Fe-2S]-[ferredoxin] + 2 H(+) [RHEA:24825]
  isopentenyl diphosphate + 2 oxidized [2Fe-2S]-[ferredoxin] + H2O = (2E)-4-hydroxy-3-methylbut-2-enyl diphosphate + 2 reduced [2Fe-2S]-[ferredoxin] + 2 H(+) [RHEA:24488]
